Roseitalea-porphyridii (paromita98/RECONSTRUCTION-OF-GENOME-SCALE-METABOLIC-MODEL): chlorobenzene degradation
Organism: Roseitalea porphyridii
4 reactions.

reaction | equation | compartment | EC | gene rule | PMID
rxn04646_c0: rxn04646 | H+ + O2 + NADH + Trichlorobenzene A -> NAD + 3,4,6-Trichloro-cis-1,2-dihydroxycyclohexa-3,5-diene | cytosol | 1.14.12.26 | - | -
rxn04671_c0: rxn04671 | H+ + O2 + NADH + Chlorobenzene -> NAD + 3-Chloro-cis-1,2-dihydroxycyclohexa-3,5-diene | cytosol | 1.14.12.26 | - | -
rxn25893_c0: RXN-9853 | H+ + O2 + NADH + 1,3-Dichlorobenzene -> NAD + (1R,2S)-3,5-dichlorocyclohexa-3,5-diene-1,2-diol | cytosol | 1.14.12.26 | - | -
rxn25906_c0: RXN-9878 | H+ + O2 + NADH + o-Dichlorobenzene -> NAD + (1R,2S)-3,4-dichlorocyclohexa-3,5-diene-1,2-diol | cytosol | 1.14.12.26 | - | -